A KEGG organism pathway
Organism: Kosmotoga pacifica (Prokaryotes > Bacteria > Thermotogota > Kosmotoga)
Genes are placed on KEGG's reference pathway by orthology. The organism may not use every step.

Reactions:
Adenylyl-[sulfur-carrier protein] => Thiocarboxy-[sulfur-carrier protein]. [Enzyme]-S-sulfanylcysteine + Adenylyl-[sulfur-carrier protein] + Reduced acceptor <=> AMP + Thiocarboxy-[sulfur-carrier protein] + [Enzyme]-cysteine + Acceptor (R07461, EC 2.8.1.4). Catalysed by tRNA uracil 4-sulfurtransferase: IX53_04110.
L-Tyrosine => Iminoglycine. L-Tyrosine + S-Adenosyl-L-methionine + Reduced acceptor <=> Iminoglycine + 4-Cresol + 5'-Deoxyadenosine + L-Methionine + Acceptor (R10246, EC 4.1.99.19). Catalysed by 2-iminoacetate synthase: thiH (IX53_07820).
Thiamin monophosphate => Thiamine. Thiamin monophosphate + H2O <=> Thiamine + Orthophosphate (R02135, EC 3.1.3.1, 3.1.3.100). Catalysed by alkaline phosphatase: IX53_06455; ribosome biogenesis GTPase / thiamine phosphate phosphatase: IX53_07530, IX53_08535.
Thiamine => Thiamin diphosphate. ATP + Thiamine <=> AMP + Thiamin diphosphate (R00619, EC 2.7.6.2). Catalysed by thiamine pyrophosphokinase: IX53_04485.
Thiamin diphosphate => Thiamin monophosphate. Thiamin diphosphate + H2O <=> Thiamin monophosphate + Orthophosphate (R00615, EC 3.6.1.-). Catalysed by ribosome biogenesis GTPase / thiamine phosphate phosphatase: IX53_07530, IX53_08535.
Thiamin diphosphate => Thiamin triphosphate. Thiamin diphosphate + ADP <=> Thiamin triphosphate + AMP (R11319, EC 2.7.4.3). Catalysed by adenylate kinase: IX53_08845.
D-Glyceraldehyde 3-phosphate + Pyruvate => 1-Deoxy-D-xylulose 5-phosphate. Pyruvate + D-Glyceraldehyde 3-phosphate <=> 1-Deoxy-D-xylulose 5-phosphate + CO2 (R05636, EC 2.2.1.7). Catalysed by 1-deoxy-D-xylulose-5-phosphate synthase: IX53_01515.
[Enzyme]-cysteine + L-Cysteine => [Enzyme]-S-sulfanylcysteine. [Enzyme]-cysteine + L-Cysteine <=> [Enzyme]-S-sulfanylcysteine + L-Alanine (R07460, EC 2.8.1.7). Catalysed by cysteine desulfurase: IX53_09000.

Name of this pathway: Thiamine metabolism - Kosmotoga pacifica
KEGG pathway kpf00730
Class: Metabolism > Metabolism of cofactors and vitamins
